L-histidine biosynthesis in Bipolaris zeicola 26-R-13

Class: Amino-acid biosynthesis. Proteins placed by automatic annotation (unreviewed entries).

Sub-pathway: L-histidine from 5-phospho-alpha-D-ribose 1-diphosphate
Step 1 of 9: ATP phosphoribosyltransferase (EC 2.4.2.17). Genes: COCCADRAFT_96673 (W6Y5X0)
  1-(5-phospho-beta-D-ribosyl)-ATP + diphosphate = 5-phospho-alpha-D-ribose 1-diphosphate + ATP [RHEA:18473]
Step 3 of 9: phosphoribosyl-AMP cyclohydrolase (EC 3.5.4.19); phosphoribosyl-ATP diphosphatase (EC 3.6.1.31); histidinol dehydrogenase (EC 1.1.1.23). Genes: COCCADRAFT_6922 (W6Y776)
  1-(5-phospho-beta-D-ribosyl)-5'-AMP + H2O = 1-(5-phospho-beta-D-ribosyl)-5-[(5-phospho-beta-D-ribosylamino)methylideneamino]imidazole-4-carboxamide [RHEA:20049]
  1-(5-phospho-beta-D-ribosyl)-ATP + H2O = 1-(5-phospho-beta-D-ribosyl)-5'-AMP + diphosphate + H(+) [RHEA:22828]
  L-histidinol + 2 NAD(+) + H2O = L-histidine + 2 NADH + 3 H(+) [RHEA:20641]
Step 4 of 9: 1-(5-phosphoribosyl)-5-[(5-phosphoribosylamino)methylideneamino]imidazole-4-carboxamide isomerase (EC 5.3.1.16). Genes: COCCADRAFT_104183 (W6XYE3)
  1-(5-phospho-beta-D-ribosyl)-5-[(5-phospho-beta-D-ribosylamino)methylideneamino]imidazole-4-carboxamide = 5-[(5-phospho-1-deoxy-D-ribulos-1-ylimino)methylamino]-1-(5-phospho-beta-D-ribosyl)imidazole-4-carboxamide [RHEA:15469]
Step 5 of 9: imidazole glycerol-phosphate synthase (EC 4.3.2.10); glutaminase (EC 3.5.1.2). Genes: COCCADRAFT_8530 (W6Y2I0)
  5-[(5-phospho-1-deoxy-D-ribulos-1-ylimino)methylamino]-1-(5-phospho-beta-D-ribosyl)imidazole-4-carboxamide + L-glutamine = D-erythro-1-(imidazol-4-yl)glycerol 3-phosphate + 5-amino-1-(5-phospho-beta-D-ribosyl)imidazole-4-carboxamide + L-glutamate + H(+) [RHEA:24793]
  L-glutamine + H2O = L-glutamate + NH4(+) [RHEA:15889]
Step 6 of 9: imidazoleglycerol-phosphate dehydratase (EC 4.2.1.19). Genes: COCCADRAFT_105132 (W6XW11)
  D-erythro-1-(imidazol-4-yl)glycerol 3-phosphate = 3-(imidazol-4-yl)-2-oxopropyl phosphate + H2O [RHEA:11040]
Step 8 of 9: histidinol-phosphatase (EC 3.1.3.15). Genes: COCCADRAFT_2741 (W6YEQ8)
  L-histidinol phosphate + H2O = L-histidinol + phosphate [RHEA:14465]
